Pentose phosphate pathway - Montipora foliosa
KEGG pathway mfoo00030
Organism: Montipora foliosa (Eukaryotes > Animals > other Eumetazoa > Cnidarians)
Genes are placed on KEGG's reference pathway by orthology. The organism may not use every step.
Only part of this genome's gene assignments is listed here.
Class: Metabolism > Carbohydrate metabolism

The pentose phosphate pathway is a process of glucose turnover that produces NADPH as reducing equivalents and pentoses as essential parts of nucleotides. There are two different phases in the pathway. One is irreversible oxidative phase in which glucose-6P is converted to ribulose-5P by oxidative decarboxylation, and NADPH is generated. The other is reversible non-oxidative phase in which phosphorylated sugars are interconverted to generate xylulose-5P, ribulose-5P, and ribose-5P. Phosphoribosyl pyrophosphate (PRPP) formed from ribose-5P is an activated compound used in the biosynthesis of histidine and purine/pyrimidine nucleotides. This pathway map also shows the Entner-Doudoroff pathway where 6-P-gluconate is dehydrated and then cleaved into pyruvate and glyceraldehyde-3P.

Pentose phosphate pathway (Pentose phosphate cycle) (module M00004, complete in this genome)
1) beta-D-Glucose 6-phosphate => D-Glucono-1,5-lactone 6-phosphate. beta-D-Glucose 6-phosphate + NADP+ <=> D-Glucono-1,5-lactone 6-phosphate + NADPH + H+ (R02736, EC 1.1.1.363, 1.1.1.49). Catalysed by hexose-6-phosphate dehydrogenase: 138002643.
2) D-Glucono-1,5-lactone 6-phosphate => 6-Phospho-D-gluconate. D-Glucono-1,5-lactone 6-phosphate + H2O <=> 6-Phospho-D-gluconate (R02035, EC 3.1.1.31). Catalysed by 6-phosphogluconolactonase: 137996750; hexose-6-phosphate dehydrogenase: 138002643.
3) 6-Phospho-D-gluconate => D-Ribulose 5-phosphate. 6-Phospho-D-gluconate + NADP+ <=> D-Ribulose 5-phosphate + CO2 + NADPH + H+ (R01528, EC 1.1.1.44). Catalysed by 6-phosphogluconate dehydrogenase: 137997271. Alternatively: 6-Phospho-D-gluconate + NAD+ <=> D-Ribulose 5-phosphate + CO2 + NADH + H+ (R10221, EC 1.1.1.343). Catalysed by 6-phosphogluconate dehydrogenase: 137997271.
4) D-Ribulose 5-phosphate <=> D-Xylulose 5-phosphate (R01529, EC 5.1.3.1). Catalysed by ribulose-phosphate 3-epimerase: 137992331.
5) From the product of step 3: D-Ribulose 5-phosphate <=> D-Ribose 5-phosphate. D-Ribose 5-phosphate <=> D-Ribulose 5-phosphate (R01056, EC 5.3.1.6). Catalysed by ribose 5-phosphate isomerase A: 138006976.
6) D-Ribose 5-phosphate + D-Xylulose 5-phosphate <=> Sedoheptulose 7-phosphate + D-Glyceraldehyde 3-phosphate. Sedoheptulose 7-phosphate + D-Glyceraldehyde 3-phosphate <=> D-Ribose 5-phosphate + D-Xylulose 5-phosphate (R01641, EC 2.2.1.1). Catalysed by transketolase: 138011576.
7) Sedoheptulose 7-phosphate + D-Glyceraldehyde 3-phosphate <=> D-Erythrose 4-phosphate + D-Fructose 6-phosphate (R08575, EC 2.2.1.2). Catalysed by transaldolase: 138007385.
8) D-Erythrose 4-phosphate + D-Xylulose 5-phosphate <=> D-Fructose 6-phosphate + D-Glyceraldehyde 3-phosphate. D-Fructose 6-phosphate + D-Glyceraldehyde 3-phosphate <=> D-Erythrose 4-phosphate + D-Xylulose 5-phosphate (R01067, EC 2.2.1.1). Catalysed by transketolase: 138011576.
9) D-Fructose 6-phosphate <=> alpha-D-Glucose 6-phosphate. alpha-D-Glucose 6-phosphate <=> D-Fructose 6-phosphate (R13199, EC 5.3.1.9). Catalysed by glucose-6-phosphate isomerase: 137991952.
10) alpha-D-Glucose 6-phosphate <=> beta-D-Glucose 6-phosphate (R02739, EC 5.3.1.9). Catalysed by glucose-6-phosphate isomerase: 137991952.

Further reactions
  D-Fructose 6-phosphate => D-Fructose 1,6-bisphosphate. ATP + D-Fructose 6-phosphate <=> ADP + D-Fructose 1,6-bisphosphate (R00756, EC 2.7.1.11). Catalysed by 6-phosphofructokinase 1: 138004222.
  D-Fructose 1,6-bisphosphate <=> D-Glyceraldehyde 3-phosphate. D-Fructose 1,6-bisphosphate <=> Glycerone phosphate + D-Glyceraldehyde 3-phosphate (R01068, EC 4.1.2.13). Catalysed by fructose-bisphosphate aldolase, class I: 137976510.
  D-Ribose 5-phosphate <=> 5-Phospho-alpha-D-ribose 1-diphosphate. ATP + D-Ribose 5-phosphate <=> AMP + 5-Phospho-alpha-D-ribose 1-diphosphate (R01049, EC 2.7.6.1). Catalysed by ribose-phosphate pyrophosphokinase: 137999529.
  D-Fructose 1,6-bisphosphate => D-Fructose 6-phosphate. D-Fructose 1,6-bisphosphate + H2O <=> D-Fructose 6-phosphate + Orthophosphate (R00762, EC 3.1.3.11). Catalysed by fructose-1,6-bisphosphatase I: 137992815.
  alpha-D-Glucose 6-phosphate <=> beta-D-Fructose 6-phosphate (R02740, EC 5.3.1.9). Catalysed by glucose-6-phosphate isomerase: 137991952.
  D-Gluconic acid => 6-Phospho-D-gluconate. ATP + D-Gluconic acid <=> ADP + 6-Phospho-D-gluconate (R01737, EC 2.7.1.12). Catalysed by gluconokinase: 137992444.
  D-Glycerate => 2-Phospho-D-glycerate. D-Glycerate + ATP <=> 2-Phospho-D-glycerate + ADP (R08572, EC 2.7.1.165). Catalysed by glycerate 2-kinase: 137999737.
  D-Glucono-1,5-lactone => D-Gluconic acid. D-Glucono-1,5-lactone + H2O <=> D-Gluconic acid (R01519, EC 3.1.1.17). Catalysed by gluconolactonase: 137984588.
  D-Ribose <=> D-Ribose 5-phosphate. ATP + D-Ribose <=> ADP + D-Ribose 5-phosphate (R01051, EC 2.7.1.15). Catalysed by ribokinase: 137979234.
  alpha-D-Ribose 1-phosphate <=> D-Ribose 5-phosphate (R01057, EC 5.4.2.2, 5.4.2.7). Catalysed by phosphoglucomutase: 137973122; phosphoglucomutase / phosphopentomutase: 138000825.
  Sedoheptulose => Sedoheptulose 7-phosphate. ATP + Sedoheptulose <=> ADP + Sedoheptulose 7-phosphate (R01844, EC 2.7.1.14). Catalysed by sedoheptulokinase: 137975816.
  2-Deoxy-D-ribose 1-phosphate <=> 2-Deoxy-D-ribose 5-phosphate (R02749, EC 5.4.2.7). Catalysed by phosphoglucomutase / phosphopentomutase: 138000825.
  2-Deoxy-D-ribose 5-phosphate <=> D-Glyceraldehyde 3-phosphate. 2-Deoxy-D-ribose 5-phosphate <=> D-Glyceraldehyde 3-phosphate + Acetaldehyde (R01066, EC 4.1.2.4). Catalysed by deoxyribose-phosphate aldolase: 138008334.
  Deoxyribose <=> 2-Deoxy-D-ribose 5-phosphate. 2-Deoxy-D-ribose 5-phosphate + ADP <=> Deoxyribose + ATP (R02750, EC 2.7.1.15). Catalysed by ribokinase: 137979234.

Modules complete in this genome
  Pentose phosphate pathway (Pentose phosphate cycle) (M00004)
  PRPP biosynthesis, ribose-5P => PRPP (M00005)
  Pentose phosphate pathway, oxidative phase, glucose-6P => ribulose-5P (M00006)
  Pentose phosphate pathway, non-oxidative phase, fructose-6P => ribose-5P (M00007)
